Heparan sulfate biosynthesis in Schistosoma mattheei

Class: Glycan metabolism. Proteins placed by automatic annotation (unreviewed entries).

Member: protein xylosyltransferase (EC 2.4.2.26). Genes: SMTD_LOCUS941 (A0A183NFQ5)
  L-seryl-[protein] + UDP-alpha-D-xylose = 3-O-(beta-D-xylosyl)-L-seryl-[protein] + UDP + H(+) [RHEA:50192]
